A KEGG organism pathway
Organism: Candidatus Viadribacter manganicus (Prokaryotes > Bacteria > Alphaproteobacteria > Viadribacter)
Derived from the reference map by orthology, which does not show that the pathway is active here.

[Reactions]
* epsilon-Caprolactone => 6-Hydroxyhexanoic acid. epsilon-Caprolactone + H2O <=> 6-Hydroxyhexanoic acid (R03751, EC 3.1.1.17). Catalysed by gluconolactonase: ATE48_15690.
* Adipyl-CoA => 5-Carboxy-2-pentenoyl-CoA. Adipyl-CoA + FAD <=> 5-Carboxy-2-pentenoyl-CoA + FADH2 (R06943, EC 1.3.99.-). Catalysed by acyl-CoA dehydrogenase: ATE48_17295.
* 5-Carboxy-2-pentenoyl-CoA => (3S)-3-Hydroxyadipyl-CoA. 5-Carboxy-2-pentenoyl-CoA + H2O <=> (3S)-3-Hydroxyadipyl-CoA (R06942, EC 4.2.1.17). Catalysed by 3-hydroxyacyl-CoA dehydrogenase / enoyl-CoA hydratase / 3-hydroxybutyryl-CoA epimerase: ATE48_15205.
* (3S)-3-Hydroxyadipyl-CoA => 3-Oxoadipyl-CoA. (3S)-3-Hydroxyadipyl-CoA + NAD+ <=> 3-Oxoadipyl-CoA + NADH + H+ (R06941, EC 1.1.1.35). Catalysed by 3-hydroxyacyl-CoA dehydrogenase / enoyl-CoA hydratase / 3-hydroxybutyryl-CoA epimerase: ATE48_15205.
* Cyclohexyl isocyanide => N-Cyclohexylformamide. N-Cyclohexylformamide <=> Cyclohexyl isocyanide + H2O (R05771, EC 4.2.1.103). Catalysed by cyclohexyl-isocyanide hydratase: ATE48_03405.

Name of this pathway: Caprolactam degradation - Candidatus Viadribacter manganicus
KEGG pathway cbot00930
Class: Metabolism > Xenobiotics biodegradation and metabolism
